progressive supranuclear palsy
Mus musculus, Rat Genome Database disease ontology annotations

A movement disease that is characterized by serious and progressive problems with control of gait and balance, along with complex eye movement and thinking problems. It involves gradual deterioration and death of specific volumes of the brain.

Identifier: DOID:678
Synonyms: Familial Progressive Supranuclear Palsy; Progressive Supranuclear Ophthalmoplegia; progressive supranuclear palsies; PSP; Richardson's Syndrome; Richardson Syndrome
Parent terms: is a movement disease; is a ophthalmoplegia; is a basal ganglia disease; is a tauopathy
Child terms with annotated genes: Progressive Supranuclear Palsy 1 (1); Progressive Supranuclear Palsy Atypical (1)
Evidence codes: ISO sequence orthology

Genes annotated directly (11):
- Eif2ak3 (eukaryotic translation initiation factor 2 alpha kinase 3): ISO from CTD PMID:21685912
- Map2k6 (mitogen-activated protein kinase kinase 6): ISO PMID:12392790
- Mapt (microtubule-associated protein tau): ISO from CTD PMID:12325083; ISO PMID:15792962; ISO PMID:19879020; 1 more | onset, ISO PMID:16839689
- Mobp (myelin-associated oligodendrocytic basic protein): ISO from CTD PMID:21685912
- Nat2 (N-acetyltransferase 2 (arylamine N-acetyltransferase)): ISO PMID:22424094
- Ogg1 (8-oxoguanine DNA-glycosylase 1): ISO PMID:15841414
- Sod1 (superoxide dismutase 1, soluble): ISO PMID:11879807
- Srsf2 (serine and arginine-rich splicing factor 2): ISO from CTD PMID:25402454
- Stx6 (syntaxin 6): ISO from CTD PMID:21685912
- Tardbp (TAR DNA binding protein): ISO PMID:20512649
- Tra2b (transformer 2 beta): ISO from CTD PMID:25402454
